Organism: Bifidobacterium cebidarum. Proteins placed by automatic annotation (unreviewed entries).

Sub-pathway: 2-amino-4-hydroxy-6-hydroxymethyl-7,8-dihydropteridine diphosphate from 7,8-dihydroneopterin triphosphate
Step 4 of 4: 2-amino-4-hydroxy-6-hydroxymethyldihydropteridine diphosphokinase (EC 2.7.6.3); dihydroneopterin aldolase (EC 4.1.2.25). Genes: F7D08_0164 (A0A6I1GEV0)
  6-hydroxymethyl-7,8-dihydropterin + ATP = (7,8-dihydropterin-6-yl)methyl diphosphate + AMP + H(+) [RHEA:11412]
  7,8-dihydroneopterin = 6-hydroxymethyl-7,8-dihydropterin + glycolaldehyde [RHEA:10540]

Sub-pathway: 7,8-dihydrofolate from 2-amino-4-hydroxy-6-hydroxymethyl-7,8-dihydropteridine diphosphate and 4-aminobenzoate
Step 1 of 2: dihydropteroate synthase (EC 2.5.1.15). Genes: F7D08_0165 (A0A6I1GC61)
  (7,8-dihydropterin-6-yl)methyl diphosphate + 4-aminobenzoate = 7,8-dihydropteroate + diphosphate [RHEA:19949]

Not placed at a step:
Other members. Genes: F7D08_0193 (A0A6I1GRW8)

Pathway: tetrahydrofolate biosynthesis (cofactor biosynthesis) in Bifidobacterium cebidarum.
